Pyrroloquinoline quinone biosynthesis in Bradyrhizobium forestalis

Class: Cofactor biosynthesis. Proteins placed by automatic annotation (unreviewed entries).

Member: pyrroloquinoline-quinone synthase (EC 1.3.3.11). Genes: pqqC (CVM73_10575, A0A2M8RB72)
  6-(2-amino-2-carboxyethyl)-7,8-dioxo-1,2,3,4,7,8-hexahydroquinoline-2,4-dicarboxylate + 3 O2 = pyrroloquinoline quinone + 2 H2O2 + 2 H2O + H(+) [RHEA:10692]
Member: PqqA peptide cyclase (EC 1.21.98.4). Genes: pqqE (CVM73_10585, A0A2M8RB26)
  [PQQ precursor protein] + S-adenosyl-L-methionine = E-Y cross-linked-[PQQ precursor protein] + 5'-deoxyadenosine + L-methionine + H(+) [RHEA:56836]
Other members. Genes: pqqA (CVM73_19705, A0A2M8R799), pqqA (CVM73_15970, A0A2M8R8Z2), pqqA (CVM73_10565, A0A2M8RB08), pqqB (CVM73_10570, A0A2M8RB31), pqqD (CVM73_10580, A0A2M8RB38)
